DUMP biosynthesis in Streptomyces dioscori

Class: Pyrimidine metabolism. Proteins placed by automatic annotation (unreviewed entries).

Sub-pathway: dUMP from dCTP
Step 1 of 1: dCTP deaminase (dUMP-forming) (EC 3.5.4.30). Genes: dcd (C6Y14_19575, A0A2P8Q628)
  dCTP + 2 H2O = dUMP + NH4(+) + diphosphate [RHEA:19205]

Sub-pathway: dUMP from dCTP (dUTP route)
Step 2 of 2: dUTP diphosphatase (EC 3.6.1.23). Genes: dut (C6Y14_38305, A0A2P8PW18)
  dUTP + H2O = dUMP + diphosphate + H(+) [RHEA:10248]
